phaeogem Pylaiella littoralis: mixed acid fermentation
Organism: Pylaiella littoralis
11 reactions and 36 genes.

1. ATP:acetate phosphotransferase
   ATP + acetate ⇌ ADP + acetyl phosphate  (cytosol)
   Genes: P_littoralis_Contig286_40_1

2. Acetyl-CoA:orthophosphate acetyltransferase
   phosphate + acetyl-CoA ⇌ acetyl phosphate + CoA  (cytosol)
   Genes: (P_littoralis_Contig440_52_2) or (P_littoralis_Contig54_129_4)

3. Ethanol:NAD+ oxidoreductase
   ethanol + NAD+ ⇌ acetaldehyde + NADH + H+  (cytosol)
   Genes: (P_littoralis_Contig263_90_1) or (P_littoralis_Contig421_1_1) or (P_littoralis_Contig428_19_2) or (P_littoralis_Contig353_9_2) or (P_littoralis_Contig270_70_1) or (P_littoralis_Contig421_1_1 and P_littoralis_Contig263_90_1) or (P_littoralis_Contig99_40_1) or (P_littoralis_Contig55_35_1) or (P_littoralis_Contig9_150_3)

4. D-lactate dehydrogenase
   (R)-lactate + NAD+ ⇌ pyruvate + NADH + H+  (cytosol)
   Genes: (P_littoralis_Contig270_92_1) or (P_littoralis_Contig541_14_2)

5. (S)-Malate hydro-lyase
   (S)-malate ⇌ fumarate + H2O  (cytosol)
   Genes: (P_littoralis_Contig923_16_5) or (P_littoralis_Contig11_9_2) or (P_littoralis_Contig750_8_1)

6. FRD
   a menaquinol + fumarate ⇌ a menaquinone + succinate  (cytosol)
   Genes: (P_littoralis_Contig588_37_1) or (P_littoralis_Contig137_25_1) or (P_littoralis_Contig35_190_1) or (P_littoralis_Contig1204_7_1) or (P_littoralis_Contig980_15_1)

7. IDH (ambiguous)
   D-threo-isocitrate + NADP+ ⇌ 2-oxoglutarate + CO2 + NADPH  (cytosol)
   Genes: P_littoralis_Contig180_101_2

8. (S)-malate:NAD+ oxidoreductase
   (S)-malate + NAD+ ⇌ oxaloacetate + NADH + H+  (cytosol)
   Genes: (P_littoralis_Contig65_30_2) or (P_littoralis_Contig23_117_3) or (P_littoralis_Contig543_39_1) or (P_littoralis_Contig548_13_1) or (P_littoralis_Contig36_151_1) or (P_littoralis_Contig36_151_1 and P_littoralis_Contig543_39_1) or (P_littoralis_Contig543_28_2)

9. Citrate oxaloacetate-lyase ((pro-3S)-CH2COO- -> acetyl-CoA)
   acetyl-CoA + H2O + oxaloacetate → citrate + CoA + H+  (cytosol)
   Genes: P_littoralis_Contig67_42_1

10. phosphoenolpyruvate carboxylase
   phosphoenolpyruvate + hydrogencarbonate → phosphate + oxaloacetate  (cytosol)
   Genes: (P_littoralis_Contig69_95_2) or (P_littoralis_Contig111_98_1)

11. ATP:pyruvate O2-phosphotransferase
   H+ + phosphoenolpyruvate + ADP → pyruvate + ATP  (cytosol)
   Genes: (P_littoralis_Contig34_44_1) or (P_littoralis_Contig7_219_1) or (P_littoralis_Contig316_29_1) or (P_littoralis_Contig88_30_1) or (P_littoralis_Contig88_26_1)

Genes: P_littoralis_Contig286_40_1, P_littoralis_Contig263_90_1, P_littoralis_Contig421_1_1, P_littoralis_Contig428_19_2, P_littoralis_Contig353_9_2, P_littoralis_Contig270_70_1, P_littoralis_Contig99_40_1, P_littoralis_Contig55_35_1, P_littoralis_Contig9_150_3, P_littoralis_Contig67_42_1, P_littoralis_Contig270_92_1, P_littoralis_Contig541_14_2, P_littoralis_Contig923_16_5, P_littoralis_Contig11_9_2, P_littoralis_Contig750_8_1, P_littoralis_Contig180_101_2, P_littoralis_Contig65_30_2, P_littoralis_Contig23_117_3, P_littoralis_Contig543_39_1, P_littoralis_Contig548_13_1, P_littoralis_Contig36_151_1, P_littoralis_Contig543_28_2, P_littoralis_Contig69_95_2, P_littoralis_Contig111_98_1, P_littoralis_Contig34_44_1, P_littoralis_Contig7_219_1, P_littoralis_Contig316_29_1, P_littoralis_Contig88_30_1, P_littoralis_Contig88_26_1, P_littoralis_Contig440_52_2, P_littoralis_Contig54_129_4, P_littoralis_Contig588_37_1, P_littoralis_Contig137_25_1, P_littoralis_Contig35_190_1, P_littoralis_Contig1204_7_1, P_littoralis_Contig980_15_1